AMP biosynthesis via de novo pathway in Sphingomonas palmae

Class: Purine metabolism. Proteins placed by automatic annotation (unreviewed entries).

Sub-pathway: AMP from IMP
Step 1 of 2: adenylosuccinate synthase (EC 6.3.4.4). Genes: purA (SAMN05216382_1361, A0A1H7M1N8)
  IMP + L-aspartate + GTP = N(6)-(1,2-dicarboxyethyl)-AMP + GDP + phosphate + 2 H(+) [RHEA:15753]
Step 2 of 2: adenylosuccinate lyase (EC 4.3.2.2). Genes: SAMN05216382_1811 (A0A1H7PBI4)
  (2S)-2-[5-amino-1-(5-phospho-beta-D-ribosyl)imidazole-4-carboxamido]succinate = 5-amino-1-(5-phospho-beta-D-ribosyl)imidazole-4-carboxamide + fumarate [RHEA:23920]
  N(6)-(1,2-dicarboxyethyl)-AMP = fumarate + AMP [RHEA:16853]
